Carbohydrate-active enzymes of one genome, by CAZy family (locus or protein name [GenBank protein]).
Glycoside Hydrolases (GH) in 58 proteins; GlycosylTransferases (GT) in 28 proteins; Polysaccharide Lyases (PL) in 1 proteins; Carbohydrate Esterases (CE) in 4 proteins; Auxiliary Activitys (AA) in 1 proteins; Carbohydrate-Binding Modules (CBM) in 8 proteins

GH1 (9): EBB55_10145 [AZQ18052.1]; EBB55_03390 [AZQ16822.1]; EBB55_03445 [AZQ16831.1]; EBB55_05675 [AZQ17224.1]; EBB55_01835 [AZQ16546.1]; EBB55_11545 [AZQ18317.1]; EBB55_01820 [AZQ16543.1]; EBB55_03030 [AZQ16760.1]; EBB55_00160 (LacG) [AZQ16244.1]
GH2 (2): EBB55_15480 [AZQ19058.1]; EBB55_08430 [AZQ17737.1]
GH4 (1): EBB55_10150 [AZQ18053.1]
GH13 (4): EBB55_02275 (TreC) [AZQ16630.1]; EBB55_07490 [AZQ17561.1]; EBB55_14325 [AZQ18796.1]; EBB55_01815 [AZQ16542.1]
GH20 (1): EBB55_15475 [AZQ19057.1]
GH23 (5): EBB55_13935 [AZQ18726.1]; EBB55_09495 [AZQ17935.1]; EBB55_01500 [AZQ16488.1]; EBB55_05775 [AZQ17243.1]; EBB55_00265 [AZQ16264.1]
GH28 (2): EBB55_12555 [AZQ18500.1]; EBB55_12585 [AZQ18505.1]
GH32 (3): EBB55_09445 [AZQ17926.1]; EBB55_09400 [AZQ17917.1]; EBB55_14920 [AZQ18966.1]
GH35 (1): EBB55_14700 [AZQ18932.1]
GH36 (1): EBB55_08435 [AZQ17738.1]
GH38 (1): EBB55_12680 [AZQ18524.1]
GH43 (1): EBB55_11840 [AZQ18371.1]
GH43+CBM91 (1): EBB55_12565 [AZQ18502.1]
GH51 (2): EBB55_11845 [AZQ18372.1]; EBB55_11870 [AZQ18377.1]
GH53+CBM61 (1): EBB55_00175 [AZQ16247.1]
GH65 (2): EBB55_14290 [AZQ18789.1]; EBB55_02060 [AZQ16590.1]
GH73 (5): EBB55_13545 [AZQ18657.1]; EBB55_02235 [AZQ16622.1]; EBB55_15650 [AZQ19095.1]; EBB55_06320 [AZQ17345.1]; EBB55_13970 [AZQ18730.1]
GH73+CBM50 (1): EBB55_06955 [AZQ17463.1]
GH73+CBM50+CBM50+CBM50+CBM50+CBM50+CBM50 (1): EBB55_12860 [AZQ18555.1]
GH78 (1): EBB55_07385 [AZQ17542.1]
GH84 (1): EBB55_15485 [AZQ19059.1]
GH85 (1): EBB55_01160 (fragment) [AZQ16430.1]
GH88 (2): EBB55_10925 [AZQ18202.1]; EBB55_10935 [AZQ18204.1]
GH92 (1): EBB55_12695 [AZQ18527.1]
GH105 (2): EBB55_12590 [AZQ18506.1]; EBB55_01235 [AZQ16443.1]
GH125 (1): EBB55_12685 [AZQ18525.1]
GH154 (1): EBB55_10930 [AZQ18203.1]
GH170 (2): EBB55_03565 [AZQ16852.1]; EBB55_06875 [AZQ17447.1]
GH172 (1): EBB55_03810 [AZQ16895.1]
GT1 (3): EBB55_10005 (fragment) [AZQ18024.1]; EBB55_05445 [AZQ17182.1]; EBB55_10010 (fragment) [AZQ18025.1]
GT2 (9): EBB55_01940 [AZQ16566.1]; EBB55_02885 [AZQ16733.1]; EBB55_04735 [AZQ17065.1]; EBB55_04815 [AZQ17081.1]; EBB55_01395 [AZQ16469.1]; EBB55_04810 [AZQ17080.1]; EBB55_09990 [AZQ18021.1]; EBB55_04745 [AZQ17067.1]; EBB55_04820 [AZQ17082.1]
GT2+GT2 (1): EBB55_04795 [AZQ17077.1]
GT4 (4): EBB55_05070 [AZQ17129.1]; EBB55_10000 [AZQ18023.1]; EBB55_05065 [AZQ17128.1]; EBB55_09970 [AZQ18017.1]
GT8 (2): EBB55_07905 [AZQ17637.1]; EBB55_07910 [AZQ17638.1]
GT28 (1): EBB55_04315 (MurG) [AZQ16986.1]
GT32 (1): EBB55_09975 [AZQ18018.1]
GT51 (3): EBB55_07085 [AZQ17486.1]; EBB55_10210 [AZQ18064.1]; EBB55_12665 [AZQ18521.1]
GT119 (3): EBB55_06550 [AZQ17388.1]; EBB55_07775 [AZQ17611.1]; EBB55_02920 [AZQ16739.1]
GTnc (1): EBB55_04740 [AZQ17066.1]
PL9 (1): EBB55_02805 [AZQ16720.1]
CE4 (1): EBB55_10590 [AZQ18136.1]
CE8 (1): EBB55_12575 (fragment) [AZQ18504.1]
CE9 (1): EBB55_06240 (NagA) [AZQ17330.1]
CE12 (1): EBB55_12645 [AZQ18517.1]
AA10 (1): EBB55_04985 [AZQ17114.1]
CBM34+GH13 (1): EBB55_07680 [AZQ17593.1]
CBM50 (3): EBB55_06190 [AZQ17322.1]; EBB55_06685 [AZQ17411.1]; EBB55_02550 [AZQ16679.1]

Name of this entry: Enterococcus faecium RBWH1.